EMBL GEMs Sphingomonas azotifigens NBRC 15497: Mannan Metabolism
Organism: Sphingomonas azotifigens NBRC 15497
3 reactions and 1 gene.
The model file names no subsystems; reactions are grouped by the subsystem or pathway that their identifiers have in BiGG, VMH, KEGG or MetaCyc, so a group may be only a fragment of its pathway.

- H2O + Mannotetraose => D-Mannose + Mannotriose (beta-1,4) in the cytosol. Mannase, encoded by WP_084581656.1.
- H2O + Mannotriose (beta-1,4) => D-Mannose + Mannobiose (beta-1,4) in the cytosol. Mannase, encoded by WP_084581656.1.
- H2O + Mannobiose (beta-1,4) => 2 D-Mannose in the cytosol. Mannase, encoded by WP_084581656.1.